Organism: Secale cereale
Source: MapMan bin assignment (PLAZA 5.0)

Genes assigned to this bin (1):
- GWHGASIY008981

MapMan bin: Chromatin organisation > nucleosome remodeling > ISWI chromatin remodeling complexes > ISWI-CDD complex > component DDW
Identifier: 12.4.2.4.2
Parent bin: Chromatin organisation > nucleosome remodeling > ISWI chromatin remodeling complexes > ISWI-CDD complex
